Lysine biosynthesis in Glaciimonas PAMC28666

Genome GCF_016917355.1 (Betaproteobacteria); 10 of 12 orthologous groups present.

- MetL1, Aspartate kinase (COG0527; EC 2.7.2.4): JQN73_RS01270 (WP_205321299.1, 416 aa)
- Asd, Aspartate-semialdehyde dehydrogenase (COG0136; EC 1.2.1.11): JQN73_RS21270 (WP_205323511.1, 377 aa)
- DapA, 4-hydroxy-tetrahydrodipicolinate synthase (COG0329; EC 4.3.3.7): JQN73_RS01800 (WP_205321384.1, 306 aa), JQN73_RS05190 (WP_205322057.1, 321 aa), JQN73_RS14925 (WP_205319653.1, 309 aa), JQN73_RS20715 (WP_205320802.1, 303 aa), JQN73_RS21150 (WP_205320878.1, 292 aa)
- DapB, 4-hydroxy-tetrahydrodipicolinate reductase (COG0289; EC 1.17.1.8): JQN73_RS10775 (WP_205323011.1, 268 aa)
- DapD, Tetrahydrodipicolinate N-succinyltransferase (COG2171; EC 2.3.1.117): JQN73_RS17815 (WP_205320307.1, 275 aa)
- AbgB, N-acetyldiaminopimelate deacetylase (COG1473; EC 3.5.1.47): JQN73_RS06845 (WP_205322355.1, 398 aa)
- DapF, Diaminopimelate epimerase (COG0253; EC 5.1.1.7): JQN73_RS07055 (WP_205322390.1, 288 aa)
- LysA, Diaminopimelate decarboxylase (COG0019; EC 4.1.1.20): JQN73_RS10135 (WP_205322897.1, 429 aa)
- ARO8, 2-aminoadipate aminotransferase (COG1167; EC 2.6.1.39): JQN73_RS10930 (WP_205323040.1, 472 aa), JQN73_RS18690 (WP_205320455.1, 488 aa), JQN73_RS18710 (WP_205320459.1, 397 aa), JQN73_RS21940 (WP_205321015.1, 487 aa)
- LysX, LysW-2-aminoadipate ligase (COG0189; EC 6.3.2.43): JQN73_RS07650 (WP_205322492.1, 316 aa)
Not found in this genome: Lys2b (COG3320), Saccharopine reductase (COG1748)
